CHEK1: predicted functional interactions
Reactome functional interaction network. Organism: Homo sapiens.

CHEK1 has a predicted functional interaction (classifier score) with AKT1 (0.94), ATAD5 (0.92), AURKA (0.93), BIRC5 (0.93), BUB1 (0.93), BUB1B (0.93), CCNA2 (0.92), CCNB1 (0.93), CDC14B (0.89), CDC25B (0.92), CDK1 (0.96), CDK2 (0.88), CDK4 (0.88), CDK6 (0.88), CDK9 (0.92), CDKN1A (0.91), CEP55 (0.91), CHAF1A (0.88), CHEK2 (0.97), CSNK2A1 (0.96), CSNK2B (0.92), CUL1 (0.91), DNMT1 (0.91), DTL (0.95), EME1 (0.90), ERCC6L (0.93), EZH2 (0.91), FANCD2 (0.91), FANCI (0.94), FEN1 (0.95), FOXM1 (0.93), GINS1 (0.95), H2AX (0.93), HASPIN (0.88), HELLS (0.92), HNRNPD (0.89), JUN (0.90), KIF11 (0.95), LATS2 (0.93), MAPK1 (0.93), MAPKAPK2 (0.88), MCM10 (0.92), MCM2 (0.96), MCM7 (0.96), MELK (0.95), MSH2 (0.92), MSH6 (0.90), MTOR (0.92), NCAPG2 (0.92), NEK2 (0.97), NFKB1 (0.88), NPM1 (0.90), PARP1 (0.91), PCNA (0.96), PKM (0.89), PLK1 (0.92), PLK4 (0.93), POLA1 (0.92), POLE2 (0.92), PRKAA1 (0.93), PRKCB (0.90), PRKDC (0.93), RAD23A (0.93), RAD51AP1 (0.90), RAD54L (0.88), RFC1 (0.88), RPS6KB1 (0.90), RRM1 (0.90), SKP2 (0.92), SMARCC1 (0.89), TLK1 (0.95), TOP1 (0.91), TOP2A (0.96), TP53BP1 (0.92), TPX2 (0.94), UBA1 (0.89), UHRF1 (0.88), USP7 (0.89), VCP (0.90), WDHD1 (0.93), WDR76 (0.92), XRCC6 (0.88).